Organism: Mesocricetus auratus. Proteins placed by automatic annotation (unreviewed entries).

Member: 4-hydroxybenzoate polyprenyltransferase (EC 2.5.1.39). Genes: Ubiad1 (A0A1U7R4Q1)
  menadiol + (2E,6E,10E)-geranylgeranyl diphosphate = menaquinol-4 + diphosphate [RHEA:74083]
  all-trans-decaprenyl diphosphate + 4-hydroxybenzoate = 4-hydroxy-3-(all-trans-decaprenyl)benzoate + diphosphate [RHEA:44564]

Pathway: menaquinone biosynthesis (quinol/quinone metabolism) in Mesocricetus auratus.
